Organism: Anatilimnocola aggregata. Proteins placed by automatic annotation (unreviewed entries).

Sub-pathway: D-glyceraldehyde 3-phosphate and acetaldehyde from 2-deoxy-alpha-D-ribose 1-phosphate
Step 2 of 2: deoxyribose-phosphate aldolase (EC 4.1.2.4). Genes: deoC2 (ETAA8_32550, A0A517YD40)
  2-deoxy-D-ribose 5-phosphate = D-glyceraldehyde 3-phosphate + acetaldehyde [RHEA:12821]

Pathway: 2-deoxy-D-ribose 1-phosphate degradation (carbohydrate degradation) in Anatilimnocola aggregata.
